Peptidoglycan recycling in Candidatus Brocadia fulgida

Class: Cell wall biogenesis. Proteins placed by automatic annotation (unreviewed entries).

Member: anhydro-N-acetylmuramic acid kinase (EC 2.7.1.170). Genes: anmK (BROFUL_01199, A0A0M2UVI9)
  1,6-anhydro-N-acetyl-beta-muramate + ATP + H2O = N-acetyl-D-muramate 6-phosphate + ADP + H(+) [RHEA:24952]
